Aromatic amino acid biosynthesis in Haploplasma axanthum NCTC10138

Genome GCF_900660745.1 (Mycoplasmota); 8 of 23 orthologous groups present.

- AroGA, 3-deoxy-D-arabino-heptulosonate 7-phosphate (DAHP) synthase (COG2876; EC 2.5.1.54): EXC62_RS03485 (WP_162140192.1, 264 aa)
  D-erythrose 4-phosphate + phosphoenolpyruvate + H2O = 7-phospho-2-dehydro-3-deoxy-D-arabino-heptonate + phosphate
- AroB, 3-dehydroquinate synthetase (COG0337; EC 4.2.3.4): EXC62_RS03490 (WP_162140193.1, 331 aa)
  7-phospho-2-dehydro-3-deoxy-D-arabino-heptonate = 3-dehydroquinate + phosphate
- AroQ, 3-dehydroquinate dehydratase (COG0757; EC 4.2.1.10): EXC62_RS05245 (WP_026390025.1, 139 aa)
  3-dehydroquinate = 3-dehydroshikimate + H2O
- AroE, Shikimate 5-dehydrogenase (COG0169; EC 1.1.1.25): EXC62_RS03505 (WP_026390475.1, 252 aa)
  shikimate + NADP(+) = 3-dehydroshikimate + NADPH + H(+)
- AroK, Shikimate kinase (COG0703; EC 2.7.1.71): EXC62_RS05240 (WP_026390026.1, 161 aa)
  shikimate + ATP = 3-phosphoshikimate + ADP + H(+)
- AroA, 5-enolpyruvylshikimate-3-phosphate synthase (COG0128; EC 2.5.1.19): EXC62_RS03495 (WP_026390473.1, 422 aa)
  3-phosphoshikimate + phosphoenolpyruvate = 5-O-(1-carboxyvinyl)-3-phosphoshikimate + phosphate
- AroC, Chorismate synthase (COG0082; EC 4.2.3.5): EXC62_RS03510 (WP_026390476.1, 321 aa)
  5-O-(1-carboxyvinyl)-3-phosphoshikimate = chorismate + phosphate
- PheA, Chorismate mutase (COG1605; EC 5.4.99.5): EXC62_RS03500 (WP_026390474.1, 84 aa)
  chorismate = prephenate
Not found in this genome: AroG1 (COG0722), AroG2 (COG3200), AroD (COG0710), AroK2 (COG1685), AroH (COG4401), PheA2 (COG0077), TyrA (COG0287), TrpE (COG0147), PabA (COG0512), TrpD (COG0547), TrpF (COG0135), TrpC (COG0134), TrpA (COG0159), TrpB (COG0133), TrpB2 (COG1350)
